Organism: Galdieria sulphuraria
Source: MapMan bin assignment (Mercator4 X4, Ensembl Plants 39)

ORC1 component (1):
- Gasu_46020 (origin recognition complex subunit 1)

ORC2 component (1):
Gasu_59760

ORC4 component (1):
Gasu_49360

ORC5 component (1):
- Gasu_41250 (origin recognition complex subunit 5)

MapMan bin: Cell cycle > interphase > DNA replication > preinitiation > origin recognition complex
Identifier: 13.2.2.1.1
Parent bin: Cell cycle > interphase > DNA replication > preinitiation
Child terms with annotated genes: Cell cycle > interphase > DNA replication > preinitiation > origin recognition complex > ORC1 component (1); Cell cycle > interphase > DNA replication > preinitiation > origin recognition complex > ORC2 component (1); Cell cycle > interphase > DNA replication > preinitiation > origin recognition complex > ORC4 component (1); Cell cycle > interphase > DNA replication > preinitiation > origin recognition complex > ORC5 component (1)
